Organism: Alteromonas australica. Proteins placed by automatic annotation (unreviewed entries).

Sub-pathway: CDP-diacylglycerol from sn-glycerol 3-phosphate
Step 1 of 3: glycerol-3-phosphate 1-O-acyltransferase (EC 2.3.1.15). Genes: plsB (EP13_18875, A0A075P114)
  sn-glycerol 3-phosphate + an acyl-CoA = a 1-acyl-sn-glycero-3-phosphate + CoA [RHEA:15325]
Step 2 of 3: 1-acylglycerol-3-phosphate O-acyltransferase (EC 2.3.1.51). Genes: EP13_15285 (A0A075P4Q6)
  a 1-acyl-sn-glycero-3-phosphate + an acyl-CoA = a 1,2-diacyl-sn-glycero-3-phosphate + CoA [RHEA:19709]
Step 3 of 3: phosphatidate cytidylyltransferase (EC 2.7.7.41). Genes: EP13_04800 (A0A075P443)
  a 1,2-diacyl-sn-glycero-3-phosphate + CTP + H(+) = a CDP-1,2-diacyl-sn-glycerol + diphosphate [RHEA:16229]

Pathway: CDP-diacylglycerol biosynthesis (phospholipid metabolism) in Alteromonas australica.
